Type IVB secretion/DNA transfer system in Lentzea guizhouensis DHS C013

Genome GCF_001701025.1 (Actinomycetota); 1 of 7 orthologous groups present.

- DotG, Type IVB secretion/DNA transfer system protein DotG/IcmE, contains pentapeptide repeats (COG1357): BBK82_RS16110 (WP_065915748.1, 311 aa), BBK82_RS18280 (WP_065921164.1, 183 aa), BBK82_RS36670 (WP_065919049.1, 261 aa), BBK82_RS42470 (WP_237047885.1, 282 aa), BBK82_RS50155 (WP_154697277.1, 594 aa), BBK82_RS51550 (WP_065915181.1, 571 aa)
Not found in this genome: DotC (COG6034), DotD (COG6035), DotE (COG6036), DotF (COG6037), DotH (COG6038), DotN (COG6039)
